# Mycolic acid biosynthesis - Pedobacter sp. KBS0701
KEGG pathway pek00074
Organism: Pedobacter sp. KBS0701 (Prokaryotes > Bacteria > Bacteroidota > Pedobacter)
The steps and any description are KEGG's general ones. This genome's genes are matched to them by orthology.
Class: Metabolism > Lipid metabolism

[Reactions]
* Malonyl-CoA + Acyl-carrier protein => Malonyl-[acyl-carrier protein]. Malonyl-CoA + Acyl-carrier protein <=> CoA + Malonyl-[acyl-carrier protein] (R01626, EC 2.3.1.39). Catalysed by [acyl-carrier-protein] S-malonyltransferase: fabD (FFJ24_022615).

[Other genes on the map]
* FFJ24_017250: acyl carrier protein [K02078]
* FFJ24_019185: acyl carrier protein [K02078]
* FFJ24_014975: acyl-ACP desaturase [K03921; EC 1.14.19.2, 1.14.19.11, 1.14.19.26]
